FMN biosynthesis in Maribacter hydrothermalis

Class: Cofactor biosynthesis. Proteins placed by automatic annotation (unreviewed entries).

Sub-pathway: FMN from riboflavin (ATP route)
Step 1 of 1: riboflavin kinase (EC 2.7.1.26); FAD synthase (EC 2.7.7.2). Genes: A9200_01820 (A0A1B7ZFD4)
  riboflavin + ATP = FMN + ADP + H(+) [RHEA:14357]
  FMN + ATP + H(+) = FAD + diphosphate [RHEA:17237]
